Organism: Heterorhabditis bacteriophora. Proteins placed by automatic annotation (unreviewed entries).

Other members. Genes: A0A1I7XQ19

Pathway: protein neddylation (protein modification) in Heterorhabditis bacteriophora.
